Amino sugar and nucleotide sugar metabolism - Shewanella baltica OS195
KEGG pathway sbn00520
Organism: Shewanella baltica OS195 (Prokaryotes > Bacteria > other Gammaproteobacteria > Shewanella)
Derived from the reference map by orthology, which does not show that the pathway is active here.
Class: Metabolism > Glycan biosynthesis and metabolism

UDP-MurNAc biosynthesis, Fru-6P => UDP-MurNAc (module M00995, complete in this genome):
Step 1: D-Fructose 6-phosphate => D-Glucosamine 6-phosphate. L-Glutamine + D-Fructose 6-phosphate <=> L-Glutamate + D-Glucosamine 6-phosphate (R00768, EC 2.6.1.16). Catalysed by glutamine---fructose-6-phosphate transaminase (isomerizing): Sbal195_1179, Sbal195_4502.
Step 2: D-Glucosamine 6-phosphate <=> alpha-D-Glucosamine 1-phosphate. alpha-D-Glucosamine 1-phosphate <=> D-Glucosamine 6-phosphate (R02060, EC 5.4.2.10). Catalysed by phosphoglucosamine mutase: Sbal195_3018, Sbal195_3422.
Step 3: alpha-D-Glucosamine 1-phosphate => N-Acetyl-alpha-D-glucosamine 1-phosphate. Acetyl-CoA + alpha-D-Glucosamine 1-phosphate <=> CoA + N-Acetyl-alpha-D-glucosamine 1-phosphate (R05332, EC 2.3.1.157). Catalysed by bifunctional UDP-N-acetylglucosamine pyrophosphorylase / glucosamine-1-phosphate N-acetyltransferase: Sbal195_4505.
Step 4: N-Acetyl-alpha-D-glucosamine 1-phosphate => UDP-N-acetyl-alpha-D-glucosamine. UTP + N-Acetyl-alpha-D-glucosamine 1-phosphate <=> Diphosphate + UDP-N-acetyl-alpha-D-glucosamine (R00416, EC 2.7.7.23). Catalysed by bifunctional UDP-N-acetylglucosamine pyrophosphorylase / glucosamine-1-phosphate N-acetyltransferase: Sbal195_4505.
Step 5: UDP-N-acetyl-alpha-D-glucosamine => UDP-N-acetyl-3-(1-carboxyvinyl)-D-glucosamine. Phosphoenolpyruvate + UDP-N-acetyl-alpha-D-glucosamine <=> UDP-N-acetyl-3-(1-carboxyvinyl)-D-glucosamine + Orthophosphate (R00660, EC 2.5.1.7). Catalysed by UDP-N-acetylglucosamine 1-carboxyvinyltransferase: Sbal195_0728.
Step 6: UDP-N-acetyl-3-(1-carboxyvinyl)-D-glucosamine => UDP-N-acetylmuramate. UDP-N-acetylmuramate + NAD+ <=> UDP-N-acetyl-3-(1-carboxyvinyl)-D-glucosamine + NADH + H+ (R03191, EC 1.3.1.98). Catalysed by UDP-N-acetylmuramate dehydrogenase: Sbal195_0183. Alternatively: UDP-N-acetylmuramate + NADP+ <=> UDP-N-acetyl-3-(1-carboxyvinyl)-D-glucosamine + NADPH + H+ (R03192, EC 1.3.1.98). Catalysed by UDP-N-acetylmuramate dehydrogenase: Sbal195_0183.

UDP-MurNAc biosynthesis, anhMurNAc => UDP-MurNAc (module M00996, complete in this genome):
Step 1: 1,6-Anhydro-N-acetyl-beta-muramate => N-Acetylmuramic acid 6-phosphate. ATP + 1,6-Anhydro-N-acetyl-beta-muramate + H2O <=> ADP + N-Acetylmuramic acid 6-phosphate (R12755, EC 2.7.1.170). Catalysed by anhydro-N-acetylmuramic acid kinase: Sbal195_1245.
Step 2: N-Acetylmuramic acid 6-phosphate => N-Acetylmuramate. N-Acetylmuramic acid 6-phosphate + H2O <=> N-Acetylmuramate + Orthophosphate (R11785, EC 3.1.3.105). Catalysed by N-acetyl-D-muramate 6-phosphate phosphatase: Sbal195_2406.
Step 3: N-Acetylmuramate => N-Acetylmuramic acid alpha-1-phosphate. N-Acetylmuramate + ATP <=> N-Acetylmuramic acid alpha-1-phosphate + ADP (R11024, EC 2.7.1.221). Catalysed by N-acetylmuramate 1-kinase: Sbal195_1083.
Step 4: N-Acetylmuramic acid alpha-1-phosphate => UDP-N-acetylmuramate. N-Acetylmuramic acid alpha-1-phosphate + UTP <=> UDP-N-acetylmuramate + Diphosphate (R11025, EC 2.7.7.99). Catalysed by N-acetyl-alpha-D-muramate 1-phosphate uridylyltransferase: Sbal195_1084.

UDP-Glc biosynthesis, Glc => UDP-Glc (module M00549, complete in this genome):
Step 1: alpha-D-Glucose => alpha-D-Glucose 6-phosphate. ATP + alpha-D-Glucose <=> ADP + alpha-D-Glucose 6-phosphate (R01786, EC 2.7.1.2). Catalysed by glucokinase: Sbal195_1433.
Step 2: alpha-D-Glucose 6-phosphate <=> D-Glucose 1-phosphate. D-Glucose 1-phosphate <=> alpha-D-Glucose 6-phosphate (R00959, EC 5.4.2.2). Catalysed by phosphoglucomutase: Sbal195_2196.
Step 3: D-Glucose 1-phosphate <=> UDP-glucose. UTP + D-Glucose 1-phosphate <=> Diphosphate + UDP-glucose (R00289, EC 2.7.7.9). Catalysed by UTP--glucose-1-phosphate uridylyltransferase: Sbal195_1514.

UDP-GlcA/GalA biosynthesis, UDP-Glc => UDP-GlcA => UDP-GalA (module M00999, complete in this genome):
Step 1: UDP-glucose => UDP-glucuronate. UDP-glucose + H2O + 2 NAD+ <=> UDP-glucuronate + 2 NADH + 2 H+ (R00286, EC 1.1.1.22). Catalysed by UDPglucose 6-dehydrogenase: Sbal195_0592, Sbal195_3019, Sbal195_4468.
Step 2: UDP-glucuronate <=> UDP-D-galacturonate (R01385, EC 5.1.3.6). Catalysed by UDP-glucuronate 4-epimerase: Sbal195_4469.

Further reactions:
- D-Mannose 6-phosphate <=> D-Mannose 1-phosphate (R01818, EC 5.4.2.8). Catalysed by phosphomannomutase: Sbal195_1590.
- alpha-D-Galactose => alpha-D-Galactose 1-phosphate. ATP + alpha-D-Galactose <=> ADP + alpha-D-Galactose 1-phosphate (R01092, EC 2.7.1.6). Catalysed by galactokinase: Sbal195_0661.
- UDP-glucose <=> UDP-alpha-D-galactose (R00291, EC 5.1.3.2). Catalysed by UDP-glucose 4-epimerase: Sbal195_1513.
- Chitin => N-Acetyl-D-glucosamine. Chitin + H2O <=> N-Acetyl-D-glucosamine + Chitin (R01206, EC 3.2.1.14). Catalysed by chitinase: Sbal195_3236.
- N-Acetyl-D-glucosamine 6-phosphate => D-Glucosamine 6-phosphate. N-Acetyl-D-glucosamine 6-phosphate + H2O <=> D-Glucosamine 6-phosphate + Acetate (R02059, EC 3.5.1.25). Catalysed by N-acetylglucosamine-6-phosphate deacetylase: Sbal195_1180.
- N-Acetyl-D-glucosamine => N-Acetyl-D-glucosamine 6-phosphate. Protein N(pi)-phospho-L-histidine + N-Acetyl-D-glucosamine <=> Protein histidine + N-Acetyl-D-glucosamine 6-phosphate (R05199, EC 2.7.1.193). Catalysed by sugar PTS system EIIA component: Sbal195_2467.
- N-Acetyl-D-glucosamine => N-Acetyl-alpha-D-glucosamine 1-phosphate. N-Acetyl-D-glucosamine + ATP <=> N-Acetyl-alpha-D-glucosamine 1-phosphate + ADP (R08968, EC 2.7.1.162, 2.7.1.-). Catalysed by N-acetylmuramate 1-kinase: Sbal195_1083.
- D-Glucosamine => D-Glucosamine 6-phosphate. ATP + D-Glucosamine <=> ADP + D-Glucosamine 6-phosphate (R01961, EC 2.7.1.8). Catalysed by glucosamine kinase: Sbal195_1178.
- Chitin => Chitobiose. Chitin + H2O <=> Chitobiose + Chitin (R02334, EC 3.2.1.14). Catalysed by chitinase: Sbal195_3236.
- Chitobiose => N-Acetyl-D-glucosamine. Chitobiose + H2O <=> 2 N-Acetyl-D-glucosamine (R00022, EC 3.2.1.52). Catalysed by beta-N-acetylhexosaminidase: Sbal195_2523; hexosaminidase: Sbal195_1177, Sbal195_1432.
- N-Acetylmuramate => N-Acetylmuramic acid 6-phosphate. N-Acetylmuramate + Protein N(pi)-phospho-L-histidine <=> N-Acetylmuramic acid 6-phosphate + Protein histidine (R08559, EC 2.7.1.192). Catalysed by sugar PTS system EIIA component: Sbal195_2467.
- alpha-D-Glucose 6-phosphate <=> beta-D-Fructose 6-phosphate (R02740, EC 5.3.1.9). Catalysed by glucose-6-phosphate isomerase: Sbal195_1144.
- alpha-D-Glucose 6-phosphate <=> D-Fructose 6-phosphate (R13199, EC 5.3.1.9). Catalysed by glucose-6-phosphate isomerase: Sbal195_1144.
- D-Glucose 1-phosphate <=> ADP-glucose. ATP + D-Glucose 1-phosphate <=> Diphosphate + ADP-glucose (R00948, EC 2.7.7.27). Catalysed by glucose-1-phosphate adenylyltransferase: Sbal195_1360.
- D-Glucose 1-phosphate => dTDP-glucose. dTTP + D-Glucose 1-phosphate <=> Diphosphate + dTDP-glucose (R02328, EC 2.7.7.24). Catalysed by glucose-1-phosphate thymidylyltransferase: Sbal195_3012, Sbal195_3029.
- D-Fructose => D-Fructose 6-phosphate. ATP + D-Fructose <=> ADP + D-Fructose 6-phosphate (R00760, EC 2.7.1.4). Catalysed by fructokinase: Sbal195_0069, Sbal195_1219, Sbal195_1506.
- D-Glucose => alpha-D-Glucose 6-phosphate. Protein N(pi)-phospho-L-histidine + D-Glucose <=> Protein histidine + alpha-D-Glucose 6-phosphate (R02738, EC 2.7.1.199). Catalysed by sugar PTS system EIIA component: Sbal195_2467; glucose PTS system EIICB or EIICBA component: Sbal195_1475.

Modules complete in this genome:
- UDP-Glc biosynthesis, Glc => UDP-Glc (M00549)
- UDP-GlcNAc biosynthesis, prokaryotes, Fru-6P => UDP-GlcNAc (M00909)
- UDP-MurNAc biosynthesis, Fru-6P => UDP-MurNAc (M00995)
- UDP-GlcA/GalA biosynthesis, UDP-Glc => UDP-GlcA => UDP-GalA (M00999)
- UDP-MurNAc biosynthesis, anhMurNAc => UDP-MurNAc (M00996)
